# Cysteine and methionine metabolism - Sediminibacterium planctonicum
KEGG pathway sedt00270
Organism: Sediminibacterium planctonicum (Prokaryotes > Bacteria > Bacteroidota > Sediminibacterium)
Genes are placed on KEGG's reference pathway by orthology. The organism may not use every step.
Class: Metabolism > Amino acid metabolism

Cysteine and methionine are sulfur-containing amino acids. Cysteine is synthesized from serine through different pathways in different organism groups. In bacteria and plants, cysteine is converted from serine (via acetylserine) by transfer of hydrogen sulfide. In animals, methionine-derived homocysteine is used as sulfur source and its condensation product with serine (cystathionine) is converted to cysteine. Cysteine is metabolized to pyruvate in multiple routes. Methionine is an essential amino acid, which animals cannot synthesize. In bacteria and plants, methionine is synthesized from aspartate. S-Adenosylmethionine (SAM), synthesized from methionine and ATP, is a methyl group donor in many important transfer reactions including DNA methylation for regulation of gene expression. SAM may also be used to regenerate methionine in the methionine salvage pathway.

Methionine degradation (module M00035, complete in this genome)
Step 1: L-Methionine => S-Adenosyl-L-methionine. Orthophosphate + Diphosphate + S-Adenosyl-L-methionine <=> ATP + L-Methionine + H2O (R00177, EC 2.5.1.6). Catalysed by S-adenosylmethionine synthetase: metK (TEGAF0_01690).
Step 2: S-Adenosyl-L-methionine => S-Adenosyl-L-homocysteine. S-Adenosyl-L-methionine + DNA cytosine <=> S-Adenosyl-L-homocysteine + 5-Methylcytosine in DNA (R04858, EC 2.1.1.37). Catalysed by DNA (cytosine-5)-methyltransferase 1: TEGAF0_13370.
Step 3: S-Adenosyl-L-homocysteine => L-Homocysteine. S-Adenosyl-L-homocysteine + H2O <=> Adenosine + L-Homocysteine (R00192, EC 3.13.2.1). Catalysed by adenosylhomocysteinase: ahcY (TEGAF0_04140).
Step 4: L-Serine + L-Homocysteine => L-Cystathionine. L-Serine + L-Homocysteine <=> L-Cystathionine + H2O (R01290, EC 4.2.1.22). Catalysed by cystathionine beta-synthase: TEGAF0_06380.

Methionine biosynthesis, aspartate => homoserine => methionine (module M00017, partly present)
Step 1: L-Aspartate => 4-Phospho-L-aspartate. ATP + L-Aspartate <=> ADP + 4-Phospho-L-aspartate (R00480, EC 2.7.2.4). Catalysed by aspartate kinase: lysC (TEGAF0_02890), TEGAF0_11040; bifunctional aspartokinase / homoserine dehydrogenase 1: TEGAF0_17140.
Step 2: 4-Phospho-L-aspartate => L-Aspartate 4-semialdehyde. L-Aspartate 4-semialdehyde + Orthophosphate + NADP+ <=> 4-Phospho-L-aspartate + NADPH + H+ (R02291, EC 1.2.1.11). Catalysed by aspartate-semialdehyde dehydrogenase: asd (TEGAF0_22260).
Step 3: L-Aspartate 4-semialdehyde <=> L-Homoserine. L-Homoserine + NAD+ <=> L-Aspartate 4-semialdehyde + NADH + H+ (R01773, EC 1.1.1.3). Catalysed by bifunctional aspartokinase / homoserine dehydrogenase 1: TEGAF0_17140. Alternatively: L-Homoserine + NADP+ <=> L-Aspartate 4-semialdehyde + NADPH + H+ (R01775, EC 1.1.1.3). Catalysed by bifunctional aspartokinase / homoserine dehydrogenase 1: TEGAF0_17140.
Step 4: L-Homoserine <=> O-Succinyl-L-homoserine. Succinyl-CoA + L-Homoserine <=> CoA + O-Succinyl-L-homoserine (R01777, EC 2.3.1.46). Catalysed by homoserine O-acetyltransferase/O-succinyltransferase: metX (TEGAF0_11310).
Step 5: O-Succinyl-L-homoserine => L-Cystathionine. Reaction R03260. No gene is listed for this step.
Step 6: From the product of step 3: L-Homoserine => O-Phospho-L-homoserine. ATP + L-Homoserine <=> ADP + O-Phospho-L-homoserine (R01771, EC 2.7.1.39). Catalysed by homoserine kinase: thrB (TEGAF0_17130).
Step 7: O-Phospho-L-homoserine => L-Cystathionine. Reaction R13363. No gene is listed for this step.
Step 8: L-Cystathionine => L-Homocysteine. L-Cystathionine + H2O <=> L-Homocysteine + Ammonia + Pyruvate (R01286, EC 4.4.1.13). Catalysed by cysteine-S-conjugate beta-lyase: TEGAF0_17860, TEGAF0_00230.
Step 9: L-Homocysteine => L-Methionine. 5-Methyltetrahydrofolate + L-Homocysteine <=> Tetrahydrofolate + L-Methionine (R00946, EC 2.1.1.13). Catalysed by 5-methyltetrahydrofolate--homocysteine methyltransferase: TEGAF0_17350, TEGAF0_17340.

Further reactions
- L-Methionine => Methanethiol. L-Methionine + H2O <=> Methanethiol + Ammonia + 2-Oxobutanoate (R00654, EC 4.4.1.11). Catalysed by methionine-gamma-lyase: TEGAF0_26770.
- L-Homoserine => O-Acetyl-L-homoserine. Acetyl-CoA + L-Homoserine <=> CoA + O-Acetyl-L-homoserine (R01776, EC 2.3.1.31). Catalysed by homoserine O-acetyltransferase/O-succinyltransferase: metX.
- 2-Oxobutanoate <=> (S)-2-Aminobutanoate. (S)-2-Aminobutanoate + 2-Oxoglutarate <=> 2-Oxobutanoate + L-Glutamate (R10991, EC 2.6.1.42). Catalysed by branched-chain amino acid aminotransferase: ilvE_3 (TEGAF0_17200), ilvE_1 (TEGAF0_00730).
- O-Succinyl-L-homoserine => L-Homocysteine. O-Succinyl-L-homoserine + Hydrogen sulfide <=> L-Homocysteine + Succinate (R01288, EC 2.5.1.-). Catalysed by O-succinylhomoserine sulfhydrylase: metZ (TEGAF0_11320).
- L-Cysteine <=> Pyruvate. L-Cysteine + H2O <=> Hydrogen sulfide + Pyruvate + Ammonia (R00782, EC 4.4.1.13). Catalysed by cysteine-S-conjugate beta-lyase: TEGAF0_17860, TEGAF0_00230.
- 3-Sulfino-L-alanine => 3-Sulfinylpyruvate. 3-Sulfino-L-alanine + 2-Oxoglutarate <=> 3-Sulfinylpyruvate + L-Glutamate (R02619, EC 2.6.1.1). Catalysed by aspartate aminotransferase: TEGAF0_05590, aspC2 (TEGAF0_12520).
- L-Cysteine <=> Mercaptopyruvate. L-Cysteine + 2-Oxoglutarate <=> Mercaptopyruvate + Glutamate (R00896, EC 2.6.1.1). Catalysed by aspartate aminotransferase: TEGAF0_05590, aspC2.
- L-Cysteate <=> 3-Sulfopyruvate. L-Cysteate + 2-Oxoglutarate <=> 3-Sulfopyruvate + L-Glutamate (R02433, EC 2.6.1.1). Catalysed by aspartate aminotransferase: TEGAF0_05590, aspC2.
- L-Cystine => Thiocysteine. L-Cystine + H2O <=> Pyruvate + Ammonia + Thiocysteine (R02408, EC 4.4.1.13). Catalysed by cysteine-S-conjugate beta-lyase: TEGAF0_17860, TEGAF0_00230.
- L-Serine => Dehydroalanine. L-Serine <=> Dehydroalanine + H2O (R00590, EC 4.3.1.17). Catalysed by L-serine dehydratase: sdaA (TEGAF0_05570).
- O-Phospho-L-serine <=> 3-Phosphonooxypyruvate. O-Phospho-L-serine + 2-Oxoglutarate <=> 3-Phosphonooxypyruvate + L-Glutamate (R04173, EC 2.6.1.52). Catalysed by phosphoserine aminotransferase: serC (TEGAF0_17300).
- 3-Phosphonooxypyruvate <=> 3-Phospho-D-glycerate. 3-Phospho-D-glycerate + NAD+ <=> 3-Phosphonooxypyruvate + NADH + H+ (R01513, EC 1.1.1.95). Catalysed by D-3-phosphoglycerate dehydrogenase / 2-oxoglutarate reductase: serA (TEGAF0_05330).
- L-Methionine S-oxide => L-Methionine. L-Methionine + Thioredoxin disulfide + H2O <=> L-Methionine S-oxide + Thioredoxin (R02025, EC 1.8.4.14). Catalysed by L-methionine (R)-S-oxide reductase: TEGAF0_14540.
- (2R)-3-Sulfolactate <=> 3-Sulfopyruvate. (2R)-3-Sulfolactate + NAD+ <=> 3-Sulfopyruvate + NADH + H+ (R07136, EC 1.1.1.37). Catalysed by malate dehydrogenase: mdh (TEGAF0_12410).

Compounds on the reference map, across all species
S-Adenosyl-L-methionine; S-Adenosyl-L-homocysteine; Pyruvate; L-Alanine; L-Aspartate; Glutathione; Sulfate; L-Serine; L-Methionine; Sulfite; L-Cysteine; 2-Oxobutanoate; L-Homocysteine; 5'-Methylthioadenosine; 3-Phospho-D-glycerate; L-Homoserine; Hydrogen sulfide; Methanethiol; L-Aspartate 4-semialdehyde; L-Cystine; L-Cysteate; 3-Sulfino-L-alanine; D-Cysteine; Mercaptopyruvate; O-Acetyl-L-serine; O-Phospho-L-serine; O-Acetyl-L-homoserine; O-Phospho-L-homoserine; O-Succinyl-L-homoserine; S-Adenosylmethioninamine; 4-Methylthio-2-oxobutanoic acid; 1-Aminocyclopropane-1-carboxylate; L-Homocystine; Thiocysteine; Dehydroalanine; L-Cystathionine; (S)-2-Aminobutanoate; L-Methionine S-oxide; 4-Phospho-L-aspartate; 5-Methylthio-D-ribose; N-Formylmethionine; 3-Phosphonooxypyruvate; S-Inosyl-L-homocysteine; S-Ribosyl-L-homocysteine; S-Methyl-5-thio-D-ribose 1-phosphate; S-Methyl-5-thio-D-ribulose 1-phosphate; Nicotianamine; Aminoacyl-L-methionine; S-Glutathionyl-L-cysteine; 3-Sulfinylpyruvate; 3-Sulfopyruvate; 3-Mercaptolactate; S-Sulfo-L-cysteine; Ethylene; 3-(Methylthio)propanoate; Sulfur dioxide; 1-Deoxy-D-xylulose 5-phosphate; HSO3-; (S)-3-Sulfolactate; (2R)-3-Sulfolactate; 1,2-Dihydroxy-5-(methylthio)pent-1-en-3-one; 2,3-Diketo-5-methylthiopentyl-1-phosphate; 2-Hydroxy-3-keto-5-methylthiopentenyl-1-phosphate; N-Acyl-L-homoserine lactone; 5'-S-Methyl-5'-thioinosine; gamma-L-Glutamyl-L-2-aminobutyrate; Ophthalmate; S-Methyl-1-thio-D-xylulose 5-phosphate

Modules complete in this genome
- Methionine degradation (M00035)

Related pathways
- Glycolysis / Gluconeogenesis; Alanine, aspartate and glutamate metabolism; Glycine, serine and threonine metabolism; Valine, leucine and isoleucine biosynthesis; Taurine and hypotaurine metabolism; Glutathione metabolism; Pyruvate metabolism; Propanoate metabolism; Pantothenate and CoA biosynthesis; Terpenoid backbone biosynthesis; Sulfur metabolism
